Tricarboxylic acid cycle in Arthrobacter pigmenti

Class: Carbohydrate metabolism. Proteins placed by automatic annotation (unreviewed entries).

Sub-pathway: succinyl-CoA from 2-oxoglutarate (dehydrogenase route)
Step 1 of 1: dihydrolipoyllysine-residue succinyltransferase (EC 2.3.1.61); oxoglutarate dehydrogenase (succinyl-transferring) (EC 1.2.4.2). Genes: BJ994_001938 (A0A846RQL4)
  N(6)-[(R)-dihydrolipoyl]-L-lysyl-[protein] + succinyl-CoA = N(6)-[(R)-S(8)-succinyldihydrolipoyl]-L-lysyl-[protein] + CoA [RHEA:15213]
  N(6)-[(R)-lipoyl]-L-lysyl-[protein] + 2-oxoglutarate + H(+) = N(6)-[(R)-S(8)-succinyldihydrolipoyl]-L-lysyl-[protein] + CO2 [RHEA:12188]

Sub-pathway: succinate from succinyl-CoA (ligase route)
Step 1 of 1: succinate--CoA ligase (ADP-forming) (EC 6.2.1.5); succinate--CoA ligase (GDP-forming) (EC 6.2.1.4). Genes: sucC (BJ994_000410, A0A846RM11), sucD (BJ994_000411, A0A846RNF0)
  succinate + ATP + CoA = succinyl-CoA + ADP + phosphate [RHEA:17661]
  GTP + succinate + CoA = succinyl-CoA + GDP + phosphate [RHEA:22120]

Sub-pathway: fumarate from succinate (eukaryal route)
Step 1 of 1: succinate dehydrogenase (EC 1.3.5.1). Genes: BJ994_000764 (A0A846REW3)
  a quinone + succinate = fumarate + a quinol [RHEA:40523]

Sub-pathway: (S)-malate from fumarate
Step 1 of 1: fumarate hydratase (EC 4.2.1.2). Genes: fumC (BJ994_000815, A0A846RKU4)
  (S)-malate = fumarate + H2O [RHEA:12460]

Sub-pathway: oxaloacetate from (S)-malate (quinone route)
Step 1 of 1: malate dehydrogenase (quinone) (EC 1.1.5.4). Genes: mqo (BJ994_001281, A0A846RR55), mqo (BJ994_001833, A0A846RRI0)
  (S)-malate + a quinone = a quinol + oxaloacetate [RHEA:46012]

Sub-pathway: isocitrate from oxaloacetate
Step 1 of 2: citrate synthase (unknown stereospecificity) (EC 2.3.3.16); citrate (Si)-synthase (EC 2.3.3.1). Genes: BJ994_001101 (A0A846RQL5), BJ994_000502 (A0A846RQP8), BJ994_002107 (A0A846RXU3)
  oxaloacetate + acetyl-CoA + H2O = citrate + CoA + H(+) [RHEA:16845]
Step 2 of 2: aconitate hydratase (EC 4.2.1.3). Genes: BJ994_001223 (A0A846RPS8)
  citrate = D-threo-isocitrate [RHEA:10336]

Not placed at a step:
Other members. Genes: BJ994_000501 (A0A846RNQ6)
